GA12 biosynthesis

Organism: Picea abies
Source: Plant Reactome R-PAB-1119557; GO: gibberellin 12 biosynthetic process (GO:0033470)

Inferred computationally, by protein orthology, from the curated rice pathway; names of forms and residue numbers follow that pathway's proteins.

Parent pathway: Hormone signaling, transport, and metabolism

Steps in order:

1. Ent-kaurene oxidase
ent-kaur-16-ene + O2 + NADPH + H+ → H2O + NADP+ + ent-kaur-16-en-19-ol
Location: cytosol
Where:
  ent-kaur-16-ene = ent-kaurene
Next: step 2

2. ent-kaur-16-en-19-ol+NADPH+H++O2->ent-kaur-16-en-19-al+NADP++H2O
ent-kaur-16-en-19-ol + NADPH + H+ + O2 → ent-kaur-16-en-19-al + NADP+ + H2O
Location: cytosol
Next: step 3

3. ent-kaur-16-en-19-al+NADPH+H++O2->ent-kaurenoate+NADP++H2O
ent-kaur-16-en-19-al + NADPH + H+ + O2 → ent-kaurenoate + NADP+ + H2O
Location: cytosol
Catalyst: MA_94042g0010 [endoplasmic reticulum membrane], ent-kaurene oxidase activity (EC 1.14.14.86)
Where:
  ent-kaurenoate = ent-kaur-16-en-19-oic acid
Next: step 4

4. Ent-kaurenoic acid oxidase
ent-kaurenoate + O2 + NADPH + H+ → ent-7-alpha-hydroxykaurenoate + H2O + NADP+
Location: cytosol
Catalyst: MA_107159g0010, ent-kaurenoic acid monooxygenase activity (EC 1.14.14.107)
Where:
  ent-7-alpha-hydroxykaurenoate = ent-7alpha-hydroxykaur-16-en-19-oic acid
Next: step 5

5. ent-7-alpha-hydroxykaurenoate+NADPH+H++O2->GA12-aldehyde+NADP++H2O
ent-7-alpha-hydroxykaurenoate + NADPH + H+ + O2 → GA12-aldehyde + NADP+ + H2O
Location: cytosol
Catalyst: MA_107159g0010, obsolete ent-7-alpha-hydroxykaurenoate oxidase activity
Where:
  GA12-aldehyde = gibberellin A12 aldehyde
Next: step 6

6. GA12-aldehyde+NADPH+O2->GA12+NADP++H2O
GA12-aldehyde + NADPH + H+ + O2 → GA12 + NADP+ + H2O
Location: cytosol
Catalyst: MA_107159g0010, obsolete gibberellin 12-aldehyde oxidase activity
Where:
  GA12 = gibberellin A12

Genes (2): MA_107159g0010, MA_94042g0010